Organism: Pisum sativum
Source: MapMan bin assignment (PLAZA 5.0)

Genes assigned to this bin (2):
- Psat1g059640
- Psat7g263760

MapMan bin: Cellular respiration > oxidative phosphorylation > ATP synthase complex > peripheral MF1 subcomplex > subunit epsilon
Identifier: 2.4.6.2.6
Parent bin: Cellular respiration > oxidative phosphorylation > ATP synthase complex > peripheral MF1 subcomplex
